Metabolic network rhea_NANEQ of Nanoarchaeum equitans (strain Kin4-M): one group of reactions.

- tyrosine--tRNA ligase: tRNA(Tyr) + ATP + L-tyrosine <=> diphosphate + AMP + L-Tyrosyl-tRNA(Tyr) [generic compartment 1]. Genes: NEQ389
- valine--tRNA ligase: tRNA(Val) + L-valine + ATP <=> diphosphate + AMP + L-Valyl-tRNA(Val) [generic compartment 1]. Genes: NEQ252
- leucine--tRNA ligase: tRNA(Leu) + L-leucine + ATP <=> diphosphate + AMP + L-Leucyl-tRNA(Leu) [generic compartment 1]. Genes: NEQ239
- methionine--tRNA ligase: tRNA(Met) + ATP + L-methionine <=> diphosphate + AMP + L-Methionyl-tRNA (Met) [generic compartment 1]. Genes: NEQ457
- proline--tRNA ligase: tRNA(Pro) + L-proline + ATP <=> diphosphate + AMP + L-Prolyl-tRNA(Pro) [generic compartment 1]. Genes: NEQ210
- histidine--tRNA ligase: tRNA(His) + L-histidine + ATP <=> diphosphate + AMP + L-Histidyl-tRNA(His) [generic compartment 1]. Genes: NEQ102
- cysteine--tRNA ligase: tRNA(Cys) + ATP + L-cysteine <=> diphosphate + AMP + L-Cysteinyl-tRNA(Cys) [generic compartment 1]. Genes: NEQ055
- glutamate--tRNA ligase: tRNA(Glu) + ATP + L-glutamate <=> diphosphate + AMP + L-Glutamyl-tRNA(Glu) [generic compartment 1]. Genes: NEQ302
- threonine--tRNA ligase: tRNA(Thr) + ATP + L-threonine <=> diphosphate + AMP + L-Threonyl-tRNA(Thr) [generic compartment 1]. Genes: NEQ177

Group: Ligases: forming carbon-oxygen bonds (EC 6.1)
